MapMan bin: RNA processing > organelle machinery > RNA modification > C-to-U RNA editing > PPR-type RNA editing factor activities > RNA editing factor (CRR22)
Species: Secale cereale
Database: MapMan bin assignment (PLAZA 5.0)
Identifier: 16.11.3.3.4.45
Parent bin: RNA processing > organelle machinery > RNA modification > C-to-U RNA editing > PPR-type RNA editing factor activities

Genes assigned to this bin (1):
- GWHGASIY022426
